# Taurine and hypotaurine metabolism - Kineococcus radiotolerans
KEGG pathway kra00430
Organism: Kineococcus radiotolerans (Prokaryotes > Bacteria > Actinomycetota > Kineococcus)
Genes are placed on KEGG's reference pathway by orthology. The organism may not use every step.
Class: Metabolism > Metabolism of other amino acids

## Phosphate acetyltransferase-acetate kinase pathway, acetyl-CoA => acetate (module M00579, complete in this genome)
Step 1: Acetyl-CoA <=> Acetyl phosphate. Acetyl-CoA + Orthophosphate <=> CoA + Acetyl phosphate (R00230, EC 2.3.1.8). Catalysed by phosphate acetyltransferase: Krad_0857.
Step 2: Acetyl phosphate <=> Acetate. ATP + Acetate <=> ADP + Acetyl phosphate (R00315, EC 2.7.2.1). Catalysed by acetate kinase: Krad_0856.

## Further reactions
  L-Glutamate => 2-Oxoglutarate. L-Glutamate + NAD+ + H2O <=> 2-Oxoglutarate + Ammonia + NADH + H+ (R00243, EC 1.4.1.2). Catalysed by glutamate dehydrogenase: Krad_3797.
  Taurine => 5-L-Glutamyl-taurine. (5-L-Glutamyl)-peptide + Taurine <=> Peptide + 5-L-Glutamyl-taurine (R01687, EC 2.3.2.2). Catalysed by gamma-glutamyltranspeptidase / glutathione hydrolase: Krad_0148.
  L-Alanine <=> Pyruvate. L-Alanine + NAD+ + H2O <=> Pyruvate + Ammonia + NADH + H+ (R00396, EC 1.4.1.1). Catalysed by alanine dehydrogenase: Krad_4085.

## Modules complete in this genome
  Phosphate acetyltransferase-acetate kinase pathway, acetyl-CoA => acetate (M00579)
